Organism: Agarilytica rhodophyticola 017, genome GCF_002157225.2 (Gammaproteobacteria); 5 of 8 orthologous groups of one pathway present.

- PlsC, 1-acyl-sn-glycerol-3-phosphate acyltransferase (COG0204; EC 2.3.1.51): BVC89_RS01895 (WP_086929610.1, 1154 aa), BVC89_RS04470 (WP_086930045.1, 193 aa), BVC89_RS04945 (WP_086930128.1, 382 aa), BVC89_RS20945 (WP_086933070.1, 256 aa), BVC89_RS28045 (WP_086934388.1, 238 aa)
- CdsA, CDP-diglyceride synthetase (COG0575; EC 2.7.7.41): BVC89_RS20440 (WP_245929167.1, 274 aa)
- Psd, Phosphatidylserine decarboxylase (COG0688; EC 4.1.1.65): BVC89_RS06065 (WP_086930324.1, 285 aa), BVC89_RS13240 (WP_086931642.1, 243 aa)
- PgsA, Phosphatidylglycerophosphate synthase (COG0558; EC 2.7.8.5): BVC89_RS05770 (WP_086930272.1, 207 aa), BVC89_RS12760 (WP_086931553.1, 190 aa)
- PgpB, Membrane-associated phospholipid phosphatase (COG0671; EC 3.1.3.27): BVC89_RS11595 (WP_086931343.1, 171 aa)
Not found in this genome: PlsB (COG2937), Cls (COG1502), PgpA (COG1267)

Pathway or system: Phospholipid biosynthesis.
